Pentose and glucuronate interconversions - Mycobacterium paraintracellulare
KEGG pathway mir00040
Organism: Mycobacterium paraintracellulare (Prokaryotes > Bacteria > Actinomycetota > Mycobacterium)
Projected from a reference pathway through KEGG orthologs, so not all of it need apply to this organism.
Class: Metabolism > Carbohydrate metabolism

Reactions
- UDP-glucose <=> UDP-glucuronate. UDP-glucose + H2O + 2 NAD+ <=> UDP-glucuronate + 2 NADH + 2 H+ (R00286, EC 1.1.1.22). Catalysed by UDPglucose 6-dehydrogenase: OCQ_48330.
- Xylitol <=> D-Xylulose. Xylitol + NAD+ <=> D-Xylulose + NADH + H+ (R01896, EC 1.1.1.14). Catalysed by L-iditol 2-dehydrogenase: OCQ_50460.
- D-Xylulose <=> D-Xylulose 5-phosphate. ATP + D-Xylulose <=> ADP + D-Xylulose 5-phosphate (R01639, EC 2.7.1.17). Catalysed by xylulokinase: OCQ_44390.
- D-Glucose 1-phosphate => UDP-glucose. UTP + D-Glucose 1-phosphate <=> Diphosphate + UDP-glucose (R00289, EC 2.7.7.9). Catalysed by UTP--glucose-1-phosphate uridylyltransferase: OCQ_09850.
- D-Ribulose 5-phosphate <=> D-Xylulose 5-phosphate (R01529, EC 5.1.3.1). Catalysed by ribulose-phosphate 3-epimerase: OCQ_33310.
- D-Ribulose 1-phosphate <=> Glycerone phosphate + Glycolaldehyde (R12696, EC 4.1.2.17). Catalysed by L-fuculose-phosphate aldolase: OCQ_33990, OCQ_44410.
